Spermidine biosynthesis in Lichenicoccus roseus

Class: Amine and polyamine biosynthesis. Proteins placed by automatic annotation (unreviewed entries).

Sub-pathway: spermidine from putrescine
Step 1 of 1: spermidine synthase (EC 2.5.1.16). Genes: speE (FE263_06765, A0A5R9J9A8)
  S-adenosyl 3-(methylsulfanyl)propylamine + putrescine = S-methyl-5'-thioadenosine + spermidine + H(+) [RHEA:12721]
